Carbohydrate-active enzymes of one genome, by CAZy family (locus or protein name [GenBank protein]).
Glycoside Hydrolases (GH) in 16 proteins; GlycosylTransferases (GT) in 24 proteins; Carbohydrate Esterases (CE) in 2 proteins; Carbohydrate-Binding Modules (CBM) in 4 proteins

GH1
  LE189_05965 [UZW81856.1]
  LE189_08130 (LacG) [UZW81953.1]
GH13
  LE189_11090 [UZW81975.1]
  LE189_03425 (TreC) [UZW81389.1]
GH20
  LE189_04170 [UZW81526.1]
GH25
  LE189_03790 [UZW81457.1]
GH32
  LE189_03910 [UZW81481.1]
  LE189_08875 [UZW80122.1]
GH73
  LE189_00665 [UZW80889.1]
  LE189_05585 [UZW81785.1]
  LE189_04610 [UZW81599.1]
  LE189_09860 [UZW80273.1]
  LE189_07615 [UZW79895.1]
GH170
  LE189_07580 [UZW79888.1]
GHnc
  LE189_06165 [UZW79622.1]
  LE189_08605 [UZW80074.1]
GT2
  LE189_02835 [UZW81297.1]
  LE189_02430 [UZW81221.1]
  LE189_04165 (PgaC) [UZW81525.1]
  LE189_06015 [UZW81866.1]
  LE189_02455 [UZW81226.1]
  LE189_02155 [UZW81168.1]
  LE189_04990 [UZW81672.1]
  LE189_06020 [UZW81867.1]
  LE189_04285 (fragment) [UZW81546.1]
GT4
  LE189_05750 [UZW81815.1]
  LE189_06210 [UZW79630.1]
  LE189_07365 [UZW79847.1]
  LE189_06600 [UZW79705.1]
  LE189_02435 [UZW81222.1]
  LE189_11295 (BshA) [UZW80545.1]
GT26
  LE189_02485 [UZW81231.1]
GT28
  LE189_00825 [UZW80917.1]
  LE189_11610 [UZW80605.1]
GT51
  LE189_11335 [UZW80553.1]
  LE189_10060 [UZW80310.1]
  LE189_09350 (SgtB) [UZW80213.1]
GT119
  LE189_08660 [UZW80085.1]
  LE189_00350 [UZW80829.1]
GTnc
  LE189_05730 [UZW81811.1]
CE4
  LE189_04155 (IcaB) [UZW81523.1]
CE9
  LE189_05390 (NagA) [UZW81747.1]
CBM50
  LE189_11190 (EbpS) [UZW80524.1]
  LE189_01880 [UZW81117.1]
CBM50+CBM50
  LE189_02335 [UZW81202.1]
CBM50+CBM50+CBM50
  LE189_03475 [UZW81396.1]

This is Staphylococcus lugdunensis RMLUG6.